Organism: Hylia prasina. Proteins placed by automatic annotation (unreviewed entries).

Sub-pathway: D-ribose 5-phosphate from D-ribulose 5-phosphate (non-oxidative stage)
Step 1 of 1: ribose-5-phosphate isomerase (EC 5.3.1.6). Genes: Rpia (HYLPRA_R02555, A0A7K5WMR8)
  aldehydo-D-ribose 5-phosphate = D-ribulose 5-phosphate [RHEA:14657]

Sub-pathway: D-glyceraldehyde 3-phosphate and beta-D-fructose 6-phosphate from D-ribose 5-phosphate and D-xylulose 5-phosphate (non-oxidative stage)
Step 2 of 3: transaldolase (EC 2.2.1.2). Genes: Taldo1 (HYLPRA_R01383, A0A7K5WGW1)
  D-sedoheptulose 7-phosphate + D-glyceraldehyde 3-phosphate = D-erythrose 4-phosphate + beta-D-fructose 6-phosphate [RHEA:17053]

Sub-pathway: D-ribulose 5-phosphate from D-glucose 6-phosphate (oxidative stage)
Step 3 of 3: phosphogluconate dehydrogenase (NADP(+)-dependent, decarboxylating) (EC 1.1.1.44). Genes: Pgd (HYLPRA_R10570, A0A7K5WXA2)
  6-phospho-D-gluconate + NADP(+) = D-ribulose 5-phosphate + CO2 + NADPH [RHEA:10116]

Not placed at a step:
Other members. Genes: H6pd (HYLPRA_R07936, A0A7K5W0E5)

Pathway: pentose phosphate pathway (carbohydrate degradation) in Hylia prasina.
